Coenzyme metabolism > phylloquinone biosynthesis > multifunctional phylloquinone biosynthesis protein (PHYLLO)
Magnolia biondii, MapMan bin assignment (PLAZA 5.0)

Identifier: 7.14.3
Parent bin: Coenzyme metabolism > phylloquinone biosynthesis

Genes assigned to this bin (1):
- MBI14_g11750_MAGBIO
